# Vesicle trafficking > Golgi-ER retrograde trafficking > vesicle tethering > DSL1 tethering complex > component MAG2

Organism: Solanum lycopersicum
Source: MapMan bin assignment (PLAZA 5.0)

Genes assigned to this bin (1):
- LOC101250005 (RINT1-like protein MAG2)

Identifier: 22.2.3.2.1
Parent bin: Vesicle trafficking > Golgi-ER retrograde trafficking > vesicle tethering > DSL1 tethering complex
